Geraniol degradation in Vescimonas coprocola
Subsystem of 2714355.3 (emmamglass/ProbioticsAndWomensHealth), a genome-scale metabolic model of Vescimonas coprocola. It holds 3 reactions and 2 genes.
The model file names no subsystems; reactions are grouped by the subsystem or pathway that their identifiers have in BiGG, VMH, KEGG or MetaCyc, so a group may be only a fragment of its pathway.
Gene identifiers with a prefix, such as sauo:BV401_10355, appear to be sequence matches in KEGG and can belong to other species.

1. 3-hydroxy-5-methylhex-4-enoyl-CoA hydro-lyase (rxn07882_c), EC 4.2.1.-, 4.2.1.17
   (2E)-5-Methylhexa-2,4-dienoyl-CoA + H2O <=> 3-Hydroxy-5-methylhex-4-enoyl-CoA  (cytosol)
   Genes: sauo:BV401_10355

2. 3-methylcrotonyl-CoA:acetyl-CoA C-acyltransferase (rxn07884_c), EC 2.3.1.-, 2.3.1.16
   5-Methyl-3-oxo-4-hexenoyl-CoA + CoA <=> Acetyl-CoA + Dimethylacryloyl-CoA  (cytosol)
   Genes: ibu:IB211_02420c

3. 7-methyl-3-oxo-6-octenoyl-CoA:acetyl-CoA C-acyltransferase (rxn07880_c), EC 2.3.1.-, 2.3.1.16
   7-Methyl-3-oxo-6-octenoyl-CoA + CoA <=> 5-Methylhex-4-enoyl-CoA + Acetyl-CoA  (cytosol)
   Genes: ibu:IB211_02420c